Pathway: Ribosome - Lucilia sericata (common green bottle fly)
KEGG pathway lsq03010
Organism: Lucilia sericata (common green bottle fly) (Eukaryotes > Animals > Insects > Diptera)
The steps and any description are KEGG's general ones. This genome's genes are matched to them by orthology.
Class: Genetic Information Processing > Translation

## Genes
  119613745: small subunit ribosomal RNA [K01979]
  119613746: small subunit ribosomal RNA [K01979]
  119613747: small subunit ribosomal RNA [K01979]
  119613748: small subunit ribosomal RNA [K01979]
  119613757: small subunit ribosomal RNA [K01979]
  119614562: small subunit ribosomal RNA [K01979]
  119614563: small subunit ribosomal RNA [K01979]
  119614612: small subunit ribosomal RNA [K01979]
  119614798: small subunit ribosomal RNA [K01979]
  119613749: large subunit ribosomal RNA [K01982]
  119613751: large subunit ribosomal RNA [K01982]
  119613752: large subunit ribosomal RNA [K01982]
  119608766: 5S ribosomal RNA [K01981]
  119608767: 5S ribosomal RNA [K01981]
  119608768: 5S ribosomal RNA [K01981]
  119608769: 5S ribosomal RNA [K01981]
  119608770: 5S ribosomal RNA [K01981]
  119608771: 5S ribosomal RNA [K01981]
  119608772: 5S ribosomal RNA [K01981]
  119608773: 5S ribosomal RNA [K01981]
  119608774: 5S ribosomal RNA [K01981]
  119608775: 5S ribosomal RNA [K01981]
  119608776: 5S ribosomal RNA [K01981]
  119608777: 5S ribosomal RNA [K01981]
  119608778: 5S ribosomal RNA [K01981]
  119608779: 5S ribosomal RNA [K01981]
  119608780: 5S ribosomal RNA [K01981]
  119608781: 5S ribosomal RNA [K01981]
  119608782: 5S ribosomal RNA [K01981]
  119608783: 5S ribosomal RNA [K01981]
  119608785: 5S ribosomal RNA [K01981]
  119608786: 5S ribosomal RNA [K01981]
  119608787: 5S ribosomal RNA [K01981]
  119608788: 5S ribosomal RNA [K01981]
  119608789: 5S ribosomal RNA [K01981]
  119608790: 5S ribosomal RNA [K01981]
  119608791: 5S ribosomal RNA [K01981]
  119608792: 5S ribosomal RNA [K01981]
  119608793: 5S ribosomal RNA [K01981]
  119608794: 5S ribosomal RNA [K01981]
  119608795: 5S ribosomal RNA [K01981]
  119608796: 5S ribosomal RNA [K01981]
  119608797: 5S ribosomal RNA [K01981]
  119608799: 5S ribosomal RNA [K01981]
  119608802: 5S ribosomal RNA [K01981]
  119615386: 5S ribosomal RNA [K01981]
  119615387: 5S ribosomal RNA [K01981]
  119615388: 5S ribosomal RNA [K01981]
  119615389: 5S ribosomal RNA [K01981]
  119615390: 5S ribosomal RNA [K01981]
  119615391: 5S ribosomal RNA [K01981]
  119615392: 5S ribosomal RNA [K01981]
  119615393: 5S ribosomal RNA [K01981]
  119615394: 5S ribosomal RNA [K01981]
  119615395: 5S ribosomal RNA [K01981]
  119615396: 5S ribosomal RNA [K01981]
  119615397: 5S ribosomal RNA [K01981]
  119615398: 5S ribosomal RNA [K01981]
  119615399: 5S ribosomal RNA [K01981]
  119615400: 5S ribosomal RNA [K01981]
  119615401: 5S ribosomal RNA [K01981]
  119615402: 5S ribosomal RNA [K01981]
  119615403: 5S ribosomal RNA [K01981]
  119615404: 5S ribosomal RNA [K01981]
  119615405: 5S ribosomal RNA [K01981]
  119615406: 5S ribosomal RNA [K01981]
  119615407: 5S ribosomal RNA [K01981]
  119615408: 5S ribosomal RNA [K01981]
  119615409: 5S ribosomal RNA [K01981]
  119615410: 5S ribosomal RNA [K01981]
  119615411: 5S ribosomal RNA [K01981]
  119615412: 5S ribosomal RNA [K01981]
  119615413: 5S ribosomal RNA [K01981]
  119615414: 5S ribosomal RNA [K01981]
  119615415: 5S ribosomal RNA [K01981]
  119615416: 5S ribosomal RNA [K01981]
  119615417: 5S ribosomal RNA [K01981]
  119615418: 5S ribosomal RNA [K01981]
  119615419: 5S ribosomal RNA [K01981]
  119615420: 5S ribosomal RNA [K01981]
  119615422: 5S ribosomal RNA [K01981]
  119615423: 5S ribosomal RNA [K01981]
  119615424: 5S ribosomal RNA [K01981]
  119615425: 5S ribosomal RNA [K01981]
  119615426: 5S ribosomal RNA [K01981]
  119615427: 5S ribosomal RNA [K01981]
  119615428: 5S ribosomal RNA [K01981]
  119615429: 5S ribosomal RNA [K01981]
  119615430: 5S ribosomal RNA [K01981]
  119615431: 5S ribosomal RNA [K01981]
  119615432: 5S ribosomal RNA [K01981]
  119613744: 5.8S ribosomal RNA [K01986]
  119613754: 5.8S ribosomal RNA [K01986]
  119613755: 5.8S ribosomal RNA [K01986]
  119613756: 5.8S ribosomal RNA [K01986]
  119614560: 5.8S ribosomal RNA [K01986]
  119614561: 5.8S ribosomal RNA [K01986]
  119614611: 5.8S ribosomal RNA [K01986]
  12S rRNA (5469265): s-rRNA [K26191]
  16S rRNA (5469269): l-rRNA [K26192]
  sta (119606898): 40S ribosomal protein SA [K02998]
  RpS2 (119605149): 40S ribosomal protein S2 [K02981]
  RpS3 (119608507): 40S ribosomal protein S3 [K02985]
  RpS3A (119603677): 40S ribosomal protein S3a [K02984]
  RpS4 (119608517): 40S ribosomal protein S4 [K02987]
  119609170: 40S ribosomal protein S5a [K02989]
  119616329: 40S ribosomal protein S5a [K02989]
  RpS6 (119610212): 40S ribosomal protein S6 [K02991]
  119612276: 40S ribosomal protein S7 [K02993]
  119614177: 40S ribosomal protein S7 [K02993]
  RpS8 (119616328): 40S ribosomal protein S8 [K02995]
  RpS9 (119610598): 40S ribosomal protein S9 [K02997]
  RpS10b (119605214): 40S ribosomal protein S10b [K02947]
  RpS11 (119602508): 40S ribosomal protein S11 isoform X1 [K02949]
  RpS12 (119604891): 40S ribosomal protein S12 [K02951]
  RpS13 (119609209): 40S ribosomal protein S13 [K02953]
  119608106: 40S ribosomal protein S14a [K02955]
  RpS15 (119607109): 40S ribosomal protein S15 [K02958]
  119607111: LOW QUALITY PROTEIN: 40S ribosomal protein S15-like [K02958]
  119601997: 40S ribosomal protein S15Aa [K02957]
  RpS16 (119600115): 40S ribosomal protein S16 [K02960]
  RpS17 (119606330): 40S ribosomal protein S17 [K02962]
  RpS18 (119612814): 40S ribosomal protein S18 [K02964]
  RpS19a (119601391): 40S ribosomal protein S19a [K02966]
  RpS20 (119610640): 40S ribosomal protein S20 [K02969]
  RpS21 (119612841): 40S ribosomal protein S21 [K02971]
  RpS23 (119616141): 40S ribosomal protein S23 [K02973]
  RpS24 (119613592): 40S ribosomal protein S24 [K02974]
  RpS25 (119600337): 40S ribosomal protein S25 [K02975]
  RpS26 (119600658): 40S ribosomal protein S26 [K02976]
  RpS27 (119614513): 40S ribosomal protein S27 [K02978]
  RpS27A (119613903): ubiquitin-40S ribosomal protein S27a [K02977]
  RpS28b (119603080): 40S ribosomal protein S28 [K02979]
  RpS29 (119603995): 40S ribosomal protein S29 [K02980]
  RpS30 (119603121): uncharacterized protein LOC119603121 [K02983]
  Rack1 (119607041): guanine nucleotide-binding protein subunit beta-like protein [K14753]
  mRpS2 (119612936): 28S ribosomal protein S2, mitochondrial [K02967]
  mRpS5 (119604104): 28S ribosomal protein S5, mitochondrial [K02988]
  mRpS6 (119604629): probable 28S ribosomal protein S6, mitochondrial [K02990]
  mRpS7 (119599990): 28S ribosomal protein S7, mitochondrial [K02992]
  mRpS9 (119604052): 28S ribosomal protein S9, mitochondrial [K02996]
  mRpS10 (119600557): 28S ribosomal protein S10, mitochondrial [K02946]
  mRpS11 (119616263): 28S ribosomal protein S11, mitochondrial [K02948]
  mRpS14 (119599621): 28S ribosomal protein S14, mitochondrial [K02954]
  bonsai (119605242): 28S ribosomal protein S15, mitochondrial [K02956]
  mRpS16 (119612981): probable 28S ribosomal protein S16, mitochondrial [K02959]
  mRpS17 (119613640): 28S ribosomal protein S17, mitochondrial [K02961]
  mRpS18A (119611383): 28S ribosomal protein S18a, mitochondrial [K02963]
  mRpS18C (119613318): 28S ribosomal protein S18c, mitochondrial [K02963]
  mRpS21 (119606269): 28S ribosomal protein S21, mitochondrial [K02970]
  mRpS18B (119604335): 28S ribosomal protein S18b, mitochondrial [K16174]
  mRpS22 (119610711): 28S ribosomal protein S22, mitochondrial [K17401]
  mRpS23 (119600158): probable 28S ribosomal protein S23, mitochondrial [K17402]
  mRpS24 (119605878): 28S ribosomal protein S24, mitochondrial [K17403]
  119611366: probable 28S ribosomal protein S25, mitochondrial [K17404]
  mRpS25 (119611704): probable 28S ribosomal protein S25, mitochondrial [K17404]
  119615806: probable 28S ribosomal protein S25, mitochondrial [K17404]
  mRpS26 (119606525): probable 28S ribosomal protein S26, mitochondrial [K17405]
  119600607: uncharacterized protein LOC119600607 [K17406]
  mRpS28 (119602529): 28S ribosomal protein S28, mitochondrial [K17407]
  mRpS29 (119616443): 28S ribosomal protein S29, mitochondrial [K17408]
  mRpS30 (119606051): 28S ribosomal protein S30, mitochondrial [K17409]
  mRpS31 (119611625): 28S ribosomal protein S31, mitochondrial [K17410]
  mRpS33 (119605794): 28S ribosomal protein S33, mitochondrial [K17411]
  mRpS34 (119602049): uncharacterized protein LOC119602049 [K17412]
  mRpS35 (119603687): 28S ribosomal protein S35, mitochondrial [K17413]
  119614396: 28S ribosomal protein S36, mitochondrial isoform X1 [K17414]
  119607703: coiled-coil-helix-coiled-coil-helix domain-containing protein 1 [K27290]
  RpL3 (119605786): 60S ribosomal protein L3 isoform X1 [K02925]
  RpL4 (119606680): 60S ribosomal protein L4 [K02930]
  119611775: 60S ribosomal protein L4-like [K02930]
  RpL5 (119609793): 60S ribosomal protein L5 [K02932]
  RpL6 (119613320): 60S ribosomal protein L6 [K02934]
  RpL7 (119600951): 60S ribosomal protein L7 [K02937]
  RpL7-like (119601315): 60S ribosomal protein L7 [K02937]
  RpL7A (119608131): 60S ribosomal protein L7a [K02936]
  RpL8 (119610707): LOW QUALITY PROTEIN: 60S ribosomal protein L8 [K02938]
  RpL9 (119603274): 60S ribosomal protein L9 [K02940]
  RpL10 (119601230): 60S ribosomal protein L10 isoform X1 [K02866]
  RpL10Ab (119611117): 60S ribosomal protein L10a-2 [K02865]
  RpL11 (119600692): 60S ribosomal protein L11 [K02868]
  RpL12 (119611678): 60S ribosomal protein L12 [K02870]
  RpL13 (119600807): 60S ribosomal protein L13 [K02873]
  119614883: 60S ribosomal protein L13 [K02873]
  119615080: 60S ribosomal protein L13 [K02873]
  119607620: 60S ribosomal protein L13a [K02872]
  119613631: 60S ribosomal protein L13a [K02872]
  119613864: 60S ribosomal protein L13a [K02872]
  RpL14 (119600773): 60S ribosomal protein L14 [K02875]
  RpL15 (119613129): 60S ribosomal protein L15 [K02877]
  119612670: 60S ribosomal protein L17 [K02880]
  119614447: 60S ribosomal protein L17 [K02880]
  RpL18 (119604613): 60S ribosomal protein L18 [K02883]
  RpL19 (119610058): 60S ribosomal protein L19 [K02885]
  RpL21 (119609805): 60S ribosomal protein L21 [K02889]
  RpL22 (119604861): 60S ribosomal protein L22 [K02891]
  RpL23 (119616125): 60S ribosomal protein L23 [K02894]
  119599532: uncharacterized protein LOC119599532 [K02893]
  119600815: histone H1.5-like [K02893]
  119607682: uncharacterized protein LOC119607682 [K02893]
  119614754: 60S ribosomal protein L23a-like [K02893]
  119615003: uncharacterized protein LOC119615003 [K02893]
  119615514: histone H1.5-like [K02893]
  119616009: histone H1.5-like [K02893]
  119616035: histone H1.5-like [K02893]
  119616439: 60S ribosomal protein L23a-like [K02893]
  RpL24-like (119600297): probable ribosome biogenesis protein RLP24 [K02896]
  RpL24 (119614124): 60S ribosomal protein L24 [K02896]
  RpL26 (119601104): 60S ribosomal protein L26 [K02898]
  RpL27 (119610118): 60S ribosomal protein L27 [K02901]
  RpL27A (119602138): 60S ribosomal protein L27a [K02900]
  RpL28 (119602588): 60S ribosomal protein L28 [K02903]
  RpL29 (119611251): 60S ribosomal protein L29 [K02905]
  119614576: 60S ribosomal protein L29-like [K02905]
  RpL30 (119607349): 60S ribosomal protein L30 [K02908]
  RpL31 (119603547): 60S ribosomal protein L31 [K02910]
  RpL32 (119609192): 60S ribosomal protein L32 [K02912]
  RpL34a (119611049): 60S ribosomal protein L34 [K02915]
  RpL35 (119599712): 60S ribosomal protein L35 [K02918]
  RpL35A (119610480): 60S ribosomal protein L35a [K02917]
  119608450: 60S ribosomal protein L36 [K02920]
  119610218: 60S ribosomal protein L36 [K02920]
  RpL37a (119604432): probable 60S ribosomal protein L37-A [K02922]
  RpL37A (119615550): 60S ribosomal protein L37a [K02921]
  RpL38 (119603555): 60S ribosomal protein L38 [K02923]
  RpL39 (119611681): 60S ribosomal protein L39 [K02924]
  RpL40 (119616096): ubiquitin-60S ribosomal protein L40 [K02927]
  RpL36A (119599736): 60S ribosomal protein L44 [K02929]
  RpLP0 (119604308): 60S acidic ribosomal protein P0 [K02941]
  RpLP1 (119605638): 60S acidic ribosomal protein P1 [K02942]
  119609435: 60S acidic ribosomal protein P1-like [K02942]
  RpLP2 (119601867): 60S acidic ribosomal protein P2 [K02943]
  mRpL1 (119610722): 39S ribosomal protein L1, mitochondrial [K02863]
  mRpL2 (119602952): 39S ribosomal protein L2, mitochondrial [K02886]
  mRpL3 (119606560): 39S ribosomal protein L3, mitochondrial [K02906]
  mRpL4 (119605275): 39S ribosomal protein L4, mitochondrial [K02926]
  mRpL9 (119608295): 39S ribosomal protein L9, mitochondrial [K02939]
  mRpL10 (119612638): 39S ribosomal protein L10, mitochondrial [K02864]
  mRpL11 (119610724): 39S ribosomal protein L11, mitochondrial [K02867]
  mRpL12 (119614205): 50S ribosomal protein L7/L12 [K02935]
  mRpL14 (119612337): 39S ribosomal protein L14, mitochondrial [K02874]
  mRpL15 (119611811): LOW QUALITY PROTEIN: 39S ribosomal protein L15, mitochondrial [K02876]
  119614248: LOW QUALITY PROTEIN: 39S ribosomal protein L17, mitochondrial-like [K02879]
  119614250: 39S ribosomal protein L17, mitochondrial-like [K02879]
  mRpL18 (119615845): 39S ribosomal protein L18, mitochondrial [K02881]
  mRpL19 (119611259): 39S ribosomal protein L19, mitochondrial [K02884]
  mRpL20 (119609589): 39S ribosomal protein L20, mitochondrial [K02887]
  119611758: LOW QUALITY PROTEIN: 39S ribosomal protein L21, mitochondrial-like [K02888]
  119613918: 39S ribosomal protein L21, mitochondrial-like [K02888]
  mRpL22 (119600715): 39S ribosomal protein L22, mitochondrial [K02890]
  119614539: LOW QUALITY PROTEIN: 39S ribosomal protein L23, mitochondrial-like [K02892]
  mRpL24 (119603291): probable 39S ribosomal protein L24, mitochondrial [K02895]
  mRpL27 (119602127): 39S ribosomal protein L27, mitochondrial [K02899]
  mRpL28 (119612323): 39S ribosomal protein L28, mitochondrial [K02902]
  mRpL30 (119602137): 39S ribosomal protein L30, mitochondrial [K02907]
  mRpL32 (119601185): 39S ribosomal protein L32, mitochondrial [K02911]
  mRpL33 (119604709): 39S ribosomal protein L33, mitochondrial [K02913]
  mRpL34 (119609854): 39S ribosomal protein L34, mitochondrial [K02914]
  mRpL35 (119605610): 39S ribosomal protein L35, mitochondrial [K02916]
  mRpL36 (119607973): 39S ribosomal protein L36, mitochondrial [K02919]
  mRpL37 (119601041): 39S ribosomal protein L37, mitochondrial [K17418]
  119616176: uncharacterized protein LOC119616176 [K17418]
  mRpL38 (119605488): 39S ribosomal protein L38, mitochondrial [K17419]
  mRpL39 (119609443): 39S ribosomal protein L39, mitochondrial [K17420]
  mRpL40 (119606962): 39S ribosomal protein L40, mitochondrial [K17421]
  mRpL41 (119607643): 39S ribosomal protein L41, mitochondrial [K17422]
  mRpL42 (119600458): 39S ribosomal protein L42, mitochondrial [K17423]
  mRpL43 (119600045): 39S ribosomal protein L43, mitochondrial [K17424]
  mRpL44 (119610021): 39S ribosomal protein L44, mitochondrial [K17425; EC 3.1.26.-]
  mRpL45 (119616554): probable 39S ribosomal protein L45, mitochondrial [K17426]
  mRpL46 (119610385): 39S ribosomal protein L46, mitochondrial [K17427]
  mRpL47 (119600848): 39S ribosomal protein L47, mitochondrial [K17428]
  mRpL48 (119610223): 39S ribosomal protein L48, mitochondrial [K17429]
  mRpL49 (119601754): probable 39S ribosomal protein L49, mitochondrial [K17430]
  119612122: 39S ribosomal protein L50, mitochondrial-like [K17431]
  119613962: 39S ribosomal protein L50, mitochondrial-like [K17431]
  mRpL51 (119605162): 39S ribosomal protein L51, mitochondrial [K17432]
  mRpL52 (119605243): 39S ribosomal protein L52, mitochondrial [K17433]
  mRpL53 (119601222): uncharacterized protein LOC119601222 [K17434]
  mRpL55 (119613943): 39S ribosomal protein L55, mitochondrial [K17436]
  119611725: ribosomal protein 63, mitochondrial [K29076]
  119603794: peptidyl-tRNA hydrolase ICT1, mitochondrial [K15033; EC 3.1.1.29]
  CRIF (119601096): growth arrest and DNA damage-inducible proteins-interacting protein 1 [K29077]
  119610942: putative odorant-binding protein A5 [K17439]
